Fatty acid biosynthesis - Clostridium acetobutylicum EA 2018
KEGG pathway cay00061
Organism: Clostridium acetobutylicum EA 2018 (Prokaryotes > Bacteria > Clostridia > Clostridium)
Derived from the reference map by orthology, which does not show that the pathway is active here.
Class: Metabolism > Lipid metabolism

Fatty acid biosynthesis, elongation (module M00083, complete in this genome)
1) Acetyl-[acyl-carrier protein] + Malonyl-[acyl-carrier protein] => Acetoacetyl-[acp]. Acetyl-[acyl-carrier protein] + Malonyl-[acyl-carrier protein] <=> Acetoacetyl-[acp] + CO2 + Acyl-carrier protein (R04355, EC 2.3.1.179). Catalysed by 3-oxoacyl-[acyl-carrier-protein] synthase II: pksF (CEA_G2023), fabF (CEA_G3580), abf (CEA_P0087).
2) Acetoacetyl-[acp] <=> (3R)-3-Hydroxybutanoyl-[acyl-carrier protein]. (3R)-3-Hydroxybutanoyl-[acyl-carrier protein] + NADP+ <=> Acetoacetyl-[acp] + NADPH + H+ (R04533, EC 1.1.1.100). Catalysed by 3-oxoacyl-[acyl-carrier protein] reductase: fabG (CEA_G2635), CEA_G3466, CEA_G3581.
3) (3R)-3-Hydroxybutanoyl-[acyl-carrier protein] <=> But-2-enoyl-[acyl-carrier protein]. (3R)-3-Hydroxybutanoyl-[acyl-carrier protein] <=> But-2-enoyl-[acyl-carrier protein] + H2O (R04428, EC 4.2.1.59). Catalysed by 3-hydroxyacyl-[acyl-carrier-protein] dehydratase: fabZ (CEA_G3578).
4) But-2-enoyl-[acyl-carrier protein] <=> Butyryl-[acp]. Butyryl-[acp] + NAD+ <=> But-2-enoyl-[acyl-carrier protein] + NADH + H+ (R04429, EC 1.3.1.9). Catalysed by enoyl-[acyl-carrier protein] reductase / trans-2-enoyl-CoA reductase (NAD+): CEA_G0473; enoyl-[acyl-carrier protein] reductase II: CEA_G3583.
5) Butyryl-[acp] + Malonyl-[acyl-carrier protein] => 3-Oxohexanoyl-[acp]. Butyryl-[acp] + Malonyl-[acyl-carrier protein] <=> 3-Oxohexanoyl-[acp] + CO2 + Acyl-carrier protein (R04952, EC 2.3.1.179). Catalysed by 3-oxoacyl-[acyl-carrier-protein] synthase II: pksF, fabF, abf.
6) 3-Oxohexanoyl-[acp] <=> (3R)-3-Hydroxyhexanoyl-[acyl-carrier protein]. (3R)-3-Hydroxyhexanoyl-[acyl-carrier protein] + NADP+ <=> 3-Oxohexanoyl-[acp] + NADPH + H+ (R04953, EC 1.1.1.100). Catalysed by 3-oxoacyl-[acyl-carrier protein] reductase: fabG, CEA_G3466, CEA_G3581.
7) (3R)-3-Hydroxyhexanoyl-[acyl-carrier protein] <=> trans-Hex-2-enoyl-[acp]. (3R)-3-Hydroxyhexanoyl-[acyl-carrier protein] <=> trans-Hex-2-enoyl-[acp] + H2O (R04954, EC 4.2.1.59). Catalysed by 3-hydroxyacyl-[acyl-carrier-protein] dehydratase: fabZ.
8) trans-Hex-2-enoyl-[acp] <=> Hexanoyl-[acp]. Hexanoyl-[acp] + NAD+ <=> trans-Hex-2-enoyl-[acp] + NADH + H+ (R04955, EC 1.3.1.9). Catalysed by enoyl-[acyl-carrier protein] reductase / trans-2-enoyl-CoA reductase (NAD+): CEA_G0473; enoyl-[acyl-carrier protein] reductase II: CEA_G3583.
9) Hexanoyl-[acp] + Malonyl-[acyl-carrier protein] => 3-Oxooctanoyl-[acp]. Hexanoyl-[acp] + Malonyl-[acyl-carrier protein] <=> 3-Oxooctanoyl-[acp] + CO2 + Acyl-carrier protein (R04957, EC 2.3.1.179). Catalysed by 3-oxoacyl-[acyl-carrier-protein] synthase II: pksF, fabF, abf.
10) 3-Oxooctanoyl-[acp] <=> (3R)-3-Hydroxyoctanoyl-[acyl-carrier protein]. (3R)-3-Hydroxyoctanoyl-[acyl-carrier protein] + NADP+ <=> 3-Oxooctanoyl-[acp] + NADPH + H+ (R04536, EC 1.1.1.100). Catalysed by 3-oxoacyl-[acyl-carrier protein] reductase: fabG, CEA_G3466, CEA_G3581.
11) (3R)-3-Hydroxyoctanoyl-[acyl-carrier protein] <=> trans-Oct-2-enoyl-[acp]. (3R)-3-Hydroxyoctanoyl-[acyl-carrier protein] <=> trans-Oct-2-enoyl-[acp] + H2O (R04537, EC 4.2.1.59). Catalysed by 3-hydroxyacyl-[acyl-carrier-protein] dehydratase: fabZ.
12) trans-Oct-2-enoyl-[acp] <=> Octanoyl-[acp]. Octanoyl-[acp] + NAD+ <=> trans-Oct-2-enoyl-[acp] + NADH + H+ (R04958, EC 1.3.1.9). Catalysed by enoyl-[acyl-carrier protein] reductase / trans-2-enoyl-CoA reductase (NAD+): CEA_G0473; enoyl-[acyl-carrier protein] reductase II: CEA_G3583.
13) Octanoyl-[acp] + Malonyl-[acyl-carrier protein] => 3-Oxodecanoyl-[acp]. Octanoyl-[acp] + Malonyl-[acyl-carrier protein] <=> 3-Oxodecanoyl-[acp] + CO2 + Acyl-carrier protein (R04960, EC 2.3.1.179). Catalysed by 3-oxoacyl-[acyl-carrier-protein] synthase II: pksF, fabF, abf.
14) 3-Oxodecanoyl-[acp] <=> (3R)-3-Hydroxydecanoyl-[acyl-carrier protein]. (3R)-3-Hydroxydecanoyl-[acyl-carrier protein] + NADP+ <=> 3-Oxodecanoyl-[acp] + NADPH (R04534, EC 1.1.1.100). Catalysed by 3-oxoacyl-[acyl-carrier protein] reductase: fabG, CEA_G3466, CEA_G3581.
15) (3R)-3-Hydroxydecanoyl-[acyl-carrier protein] <=> trans-Dec-2-enoyl-[acp]. (3R)-3-Hydroxydecanoyl-[acyl-carrier protein] <=> trans-Dec-2-enoyl-[acp] + H2O (R04535, EC 4.2.1.59). Catalysed by 3-hydroxyacyl-[acyl-carrier-protein] dehydratase: fabZ.
16) trans-Dec-2-enoyl-[acp] <=> Decanoyl-[acp]. Decanoyl-[acp] + NAD+ <=> trans-Dec-2-enoyl-[acp] + NADH + H+ (R04961, EC 1.3.1.9). Catalysed by enoyl-[acyl-carrier protein] reductase / trans-2-enoyl-CoA reductase (NAD+): CEA_G0473; enoyl-[acyl-carrier protein] reductase II: CEA_G3583.
17) Decanoyl-[acp] + Malonyl-[acyl-carrier protein] => 3-Oxododecanoyl-[acp]. Decanoyl-[acp] + Malonyl-[acyl-carrier protein] <=> 3-Oxododecanoyl-[acp] + CO2 + Acyl-carrier protein (R04963, EC 2.3.1.179). Catalysed by 3-oxoacyl-[acyl-carrier-protein] synthase II: pksF, fabF, abf.
18) 3-Oxododecanoyl-[acp] <=> (3R)-3-Hydroxydodecanoyl-[acyl-carrier protein]. (3R)-3-Hydroxydodecanoyl-[acyl-carrier protein] + NADP+ <=> 3-Oxododecanoyl-[acp] + NADPH + H+ (R04964, EC 1.1.1.100). Catalysed by 3-oxoacyl-[acyl-carrier protein] reductase: fabG, CEA_G3466, CEA_G3581.
19) (3R)-3-Hydroxydodecanoyl-[acyl-carrier protein] <=> trans-Dodec-2-enoyl-[acp]. (3R)-3-Hydroxydodecanoyl-[acyl-carrier protein] <=> trans-Dodec-2-enoyl-[acp] + H2O (R04965, EC 4.2.1.59). Catalysed by 3-hydroxyacyl-[acyl-carrier-protein] dehydratase: fabZ.
20) trans-Dodec-2-enoyl-[acp] <=> Dodecanoyl-[acyl-carrier protein]. Dodecanoyl-[acyl-carrier protein] + NAD+ <=> trans-Dodec-2-enoyl-[acp] + NADH + H+ (R04724, EC 1.3.1.9). Catalysed by enoyl-[acyl-carrier protein] reductase / trans-2-enoyl-CoA reductase (NAD+): CEA_G0473; enoyl-[acyl-carrier protein] reductase II: CEA_G3583.
21) Dodecanoyl-[acyl-carrier protein] + Malonyl-[acyl-carrier protein] => 3-Oxotetradecanoyl-[acp]. Dodecanoyl-[acyl-carrier protein] + Malonyl-[acyl-carrier protein] <=> 3-Oxotetradecanoyl-[acp] + CO2 + Acyl-carrier protein (R04726, EC 2.3.1.179). Catalysed by 3-oxoacyl-[acyl-carrier-protein] synthase II: pksF, fabF, abf.
22) 3-Oxotetradecanoyl-[acp] <=> (3R)-3-Hydroxytetradecanoyl-[acyl-carrier protein]. (3R)-3-Hydroxytetradecanoyl-[acyl-carrier protein] + NADP+ <=> 3-Oxotetradecanoyl-[acp] + NADPH + H+ (R04566, EC 1.1.1.100). Catalysed by 3-oxoacyl-[acyl-carrier protein] reductase: fabG, CEA_G3466, CEA_G3581.
23) (3R)-3-Hydroxytetradecanoyl-[acyl-carrier protein] <=> trans-Tetradec-2-enoyl-[acp]. (3R)-3-Hydroxytetradecanoyl-[acyl-carrier protein] <=> trans-Tetradec-2-enoyl-[acp] + H2O (R04568, EC 4.2.1.59). Catalysed by 3-hydroxyacyl-[acyl-carrier-protein] dehydratase: fabZ.
24) trans-Tetradec-2-enoyl-[acp] <=> Tetradecanoyl-[acp]. Tetradecanoyl-[acp] + NAD+ <=> trans-Tetradec-2-enoyl-[acp] + NADH + H+ (R04966, EC 1.3.1.9). Catalysed by enoyl-[acyl-carrier protein] reductase / trans-2-enoyl-CoA reductase (NAD+): CEA_G0473; enoyl-[acyl-carrier protein] reductase II: CEA_G3583.
25) Tetradecanoyl-[acp] + Malonyl-[acyl-carrier protein] => 3-Oxohexadecanoyl-[acp]. Tetradecanoyl-[acp] + Malonyl-[acyl-carrier protein] <=> 3-Oxohexadecanoyl-[acp] + CO2 + Acyl-carrier protein (R04968, EC 2.3.1.179). Catalysed by 3-oxoacyl-[acyl-carrier-protein] synthase II: pksF, fabF, abf.
26) 3-Oxohexadecanoyl-[acp] <=> (3R)-3-Hydroxypalmitoyl-[acyl-carrier protein]. (3R)-3-Hydroxypalmitoyl-[acyl-carrier protein] + NADP+ <=> 3-Oxohexadecanoyl-[acp] + NADPH + H+ (R04543, EC 1.1.1.100). Catalysed by 3-oxoacyl-[acyl-carrier protein] reductase: fabG, CEA_G3466, CEA_G3581.
27) (3R)-3-Hydroxypalmitoyl-[acyl-carrier protein] <=> trans-Hexadec-2-enoyl-[acp]. (3R)-3-Hydroxypalmitoyl-[acyl-carrier protein] <=> trans-Hexadec-2-enoyl-[acp] + H2O (R04544, EC 4.2.1.59). Catalysed by 3-hydroxyacyl-[acyl-carrier-protein] dehydratase: fabZ.
28) trans-Hexadec-2-enoyl-[acp] <=> Hexadecanoyl-[acp]. Hexadecanoyl-[acp] + NAD+ <=> trans-Hexadec-2-enoyl-[acp] + NADH + H+ (R04969, EC 1.3.1.9). Catalysed by enoyl-[acyl-carrier protein] reductase / trans-2-enoyl-CoA reductase (NAD+): CEA_G0473; enoyl-[acyl-carrier protein] reductase II: CEA_G3583.

Fatty acid biosynthesis, initiation (module M00082, complete in this genome)
1) Acetyl-CoA <=> Malonyl-CoA. ATP + Acetyl-CoA + HCO3- <=> ADP + Orthophosphate + Malonyl-CoA (R00742, EC 6.4.1.2). Catalysed by acetyl-CoA carboxylase, biotin carboxylase subunit: accC (CEA_G3577); acetyl-CoA carboxylase carboxyl transferase subunit alpha: accA (CEA_G3575); acetyl-CoA carboxylase carboxyl transferase subunit beta: accD (CEA_G3576); acetyl-CoA carboxylase biotin carboxyl carrier protein: CEA_G2305, accB (CEA_G3579).
2) Malonyl-CoA => Malonyl-[acyl-carrier protein]. Malonyl-CoA + Acyl-carrier protein <=> CoA + Malonyl-[acyl-carrier protein] (R01626, EC 2.3.1.39). Catalysed by [acyl-carrier-protein] S-malonyltransferase: fabD (CEA_G3582).
3) From the substrate of step 1: Acetyl-CoA => Acetyl-[acyl-carrier protein]. Reaction R01624. No gene is listed for this step.
4) Acetyl-[acyl-carrier protein] + Malonyl-[acyl-carrier protein] => Acetoacetyl-[acp]. Reaction R04355 (pksF, fabF, abf), as in step 1 of module M00083.
  Alternative to steps 3-4: Acetyl-CoA + Malonyl-[acyl-carrier protein] => Acetoacetyl-[acp]. Acetyl-CoA + Malonyl-[acyl-carrier protein] <=> Acetoacetyl-[acp] + CoA + CO2 (R10707, EC 2.3.1.180). Catalysed by 3-oxoacyl-[acyl-carrier-protein] synthase III: CEA_G0825, CEA_G3585.

Further reactions
  Acyl-[acyl-carrier protein] + Malonyl-[acyl-carrier protein] => 3-Oxoacyl-[acyl-carrier protein]. Acyl-[acyl-carrier protein] + Malonyl-[acyl-carrier protein] <=> 3-Oxoacyl-[acyl-carrier protein] + CO2 + Acyl-carrier protein (R02768, EC 2.3.1.179). Catalysed by 3-oxoacyl-[acyl-carrier-protein] synthase II: pksF, fabF, abf.
  3-Oxoacyl-[acyl-carrier protein] <=> (3R)-3-Hydroxyacyl-[acyl-carrier protein]. (3R)-3-Hydroxyacyl-[acyl-carrier protein] + NADP+ <=> 3-Oxoacyl-[acyl-carrier protein] + NADPH + H+ (R02767, EC 1.1.1.100). Catalysed by 3-oxoacyl-[acyl-carrier protein] reductase: fabG, CEA_G3466, CEA_G3581.
  (3R)-3-Hydroxyacyl-[acyl-carrier protein] <=> trans-2,3-Dehydroacyl-[acyl-carrier protein]. (3R)-3-Hydroxyacyl-[acyl-carrier protein] <=> trans-2,3-Dehydroacyl-[acyl-carrier protein] + H2O (R10208, EC 4.2.1.59). Catalysed by 3-hydroxyacyl-[acyl-carrier-protein] dehydratase: fabZ.
  trans-2,3-Dehydroacyl-[acyl-carrier protein] <=> Acyl-[acyl-carrier protein]. Acyl-[acyl-carrier protein] + NAD+ <=> trans-2,3-Dehydroacyl-[acyl-carrier protein] + NADH + H+ (R01403, EC 1.3.1.9). Catalysed by enoyl-[acyl-carrier protein] reductase / trans-2-enoyl-CoA reductase (NAD+): CEA_G0473; enoyl-[acyl-carrier protein] reductase II: CEA_G3583.
  Hexadecanoyl-[acp] + Malonyl-[acyl-carrier protein] => 3-Oxostearoyl-[acp]. Hexadecanoyl-[acp] + Malonyl-[acyl-carrier protein] <=> 3-Oxostearoyl-[acp] + Acyl-carrier protein + CO2 (R07762, EC 2.3.1.179). Catalysed by 3-oxoacyl-[acyl-carrier-protein] synthase II: pksF, fabF, abf.
  3-Oxostearoyl-[acp] <=> (3R)-3-Hydroxyoctadecanoyl-[acyl-carrier protein]. 3-Oxostearoyl-[acp] + NADPH + H+ <=> (3R)-3-Hydroxyoctadecanoyl-[acyl-carrier protein] + NADP+ (R07763, EC 1.1.1.100). Catalysed by 3-oxoacyl-[acyl-carrier protein] reductase: fabG, CEA_G3466, CEA_G3581.
  (3R)-3-Hydroxyoctadecanoyl-[acyl-carrier protein] <=> (2E)-Octadecenoyl-[acp]. (3R)-3-Hydroxyoctadecanoyl-[acyl-carrier protein] <=> (2E)-Octadecenoyl-[acp] + H2O (R07764, EC 2.3.1.-, 4.2.1.-). Catalysed by 3-hydroxyacyl-[acyl-carrier-protein] dehydratase: fabZ.
  (2E)-Octadecenoyl-[acp] <=> Octadecanoyl-[acyl-carrier protein]. (2E)-Octadecenoyl-[acp] + NADH + H+ <=> Octadecanoyl-[acyl-carrier protein] + NAD+ (R07765, EC 1.3.1.9). Catalysed by enoyl-[acyl-carrier protein] reductase II: CEA_G3583.

Other genes on the map
  acpA (CEA_G1760): Acyl carrier protein, ACP [K02078]
  CEA_G3316: Acyl carrier protein, ACP [K02078]
  acp (CEA_G3584): Acyl Carrier Protein, ACP [K02078]

Modules complete in this genome
  Fatty acid biosynthesis, initiation (M00082)
  Fatty acid biosynthesis, elongation (M00083)
